GDP-L-fucose biosynthesis via de novo pathway in Mariprofundus erugo

Class: Nucleotide-sugar biosynthesis. Proteins placed by automatic annotation (unreviewed entries).

Sub-pathway: GDP-L-fucose from GDP-alpha-D-mannose
Step 2 of 2: GDP-L-fucose synthase (EC 1.1.1.271). Genes: fcl (FEF65_09540, A0A5R9GQS8)
  GDP-beta-L-fucose + NADP(+) = GDP-4-dehydro-alpha-D-rhamnose + NADPH + H(+) [RHEA:18885]
